Histidine metabolism in Faecalibacillus intestinalis
Subsystem of 1982626.4 (emmamglass/ProbioticsAndWomensHealth), a genome-scale metabolic model of Faecalibacillus intestinalis. It holds 10 reactions and 13 genes.
The model file names no subsystems; reactions are grouped by the subsystem or pathway that their identifiers have in BiGG, VMH, KEGG or MetaCyc, so a group may be only a fragment of its pathway.
Gene identifiers with a prefix, such as erm:EYR00_09060, appear to be sequence matches in KEGG and can belong to other species.

- ATP + PRPP -> Phosphoribosyl-ATP + PPi + H+ in the cytosol. Phosphoribosyladenosine Triphosphate:Pyrophosphate Phosphoribosyltransferase (EC 2.4.2.17), encoded by erm:EYR00_09060 or erm:EYR00_09055.
- H2O + Phosphoribosyl-ATP -> Phosphoribosyl-AMP + PPi + 2 H+ in the cytosol. Phosphoribosyl-Atp Pyrophosphatase (EC 3.6.1.31), encoded by erm:EYR00_09025.
- H2O + Phosphoribosyl-AMP <-> phosphoribosylformiminoaicar-phosphate in the cytosol. 1-(5-phospho-D-ribosyl)-AMP 1,6-hydrolase (EC 3.5.4.19), encoded by erm:EYR00_09025.
- phosphoribosylformiminoaicar-phosphate <-> phosphoribulosylformimino-AICAR-phosphate in the cytosol. 1-(5-Phosphoribosyl)-5-[(5-Phosphoribosylamino)Methylideneamino]Imidazole-4-Carboxamide Ketol-Isomerase (EC 5.3.1.16), encoded by erm:EYR00_09035.
- phosphoribulosylformimino-AICAR-phosphate + L-Glutamine -> D-erythro-imidazol-glycerol-phosphate + L-Glutamate + H+ + AICAR in the cytosol. GLUTAMIDOTRANS-RXN (EC 2.4.2.-, 4.1.3.-, 4.3.2.10), encoded by erm:EYR00_09030 or erm:EYR00_09040.
- imidazole acetol-phosphate + L-Glutamate <-> 2-Oxoglutarate + L-histidinol-phosphate in the cytosol. 5-Amino-2-oxopentanoate:2-oxoglutarate aminotransferase (EC 2.6.1.9), encoded by erm:EYR00_04535.
- L-histidinol-phosphate + H2O -> L-Histidinol + Phosphate in the cytosol. HISTIDPHOS-RXN (EC 3.1.3.15), encoded by erm:EYR00_09020 or erm:EYR00_03485 or aarg:Aargi30884_15090 or ehl:EHLA_2155.
- NAD + L-Histidinol <-> NADH + H+ + L-Histidinal in the cytosol. Histidinol dehydrogenase (EC 1.1.1.23), encoded by erm:EYR00_09050.
- L-Histidinal + H2O + NAD <-> L-Histidine + NADH + 2 H+ in the cytosol. Histidinal dehydrogenase (EC 1.1.1.23), encoded by erm:EYR00_09050.
- D-erythro-imidazol-glycerol-phosphate -> H2O + imidazole acetol-phosphate in the cytosol. D-erythro-1-(Imidazol-4-yl)glycerol 3-phosphate hydro-lyase (EC 4.2.1.19), encoded by ebm:SG0102_06020.